Nitrotoluene degradation - Pseudoalteromonas agarivorans
KEGG pathway paga00633
Organism: Pseudoalteromonas agarivorans (Prokaryotes > Bacteria > other Gammaproteobacteria > Pseudoalteromonas)
Genes are placed on KEGG's reference pathway by orthology. The organism may not use every step.
Class: Metabolism > Xenobiotics biodegradation and metabolism

## Reactions
Trinitrotoluene => 4-Hydroxylamino-2,6-dinitrotoluene. Trinitrotoluene + 2 NADPH + 2 H+ <=> 4-Hydroxylamino-2,6-dinitrotoluene + 2 NADP+ + H2O (R08014, EC 1.-.-.-). Catalysed by N-ethylmaleimide reductase: nemA (PAGA_a1316), PAGA_a2354.
Trinitrotoluene => 4-Hydroxylamino-2,6-dinitrotoluene. Trinitrotoluene + 2 NADH + 2 H+ <=> 4-Hydroxylamino-2,6-dinitrotoluene + 2 NAD+ + H2O (R08017, EC 1.-.-.-). Catalysed by N-ethylmaleimide reductase: nemA, PAGA_a2354.
Trinitrotoluene => 2-Hydroxylamino-4,6-dinitrotoluene. Trinitrotoluene + 2 NADH + 2 H+ <=> 2-Hydroxylamino-4,6-dinitrotoluene + 2 NAD+ + H2O (R08042, EC 1.-.-.-). Catalysed by N-ethylmaleimide reductase: nemA, PAGA_a2354.
